Vesicle trafficking > post-Golgi trafficking > target membrane fusion > membrane fusion complexes > Qc-type SNARE components > SYP6-group component
Chenopodium quinoa, MapMan bin assignment (PLAZA 5.0)

Identifier: 22.3.5.1.4.2
Parent bin: Vesicle trafficking > post-Golgi trafficking > target membrane fusion > membrane fusion complexes > Qc-type SNARE components

Genes assigned to this bin (2):
- LOC110690289 (syntaxin-61-like)
- LOC110722387 (syntaxin-61-like)
